Organism: Mycolicibacterium arabiense. Proteins placed by automatic annotation (unreviewed entries).

Sub-pathway: L-glutamate from L-proline
Step 1 of 2: proline dehydrogenase (EC 1.5.5.2). Genes: MARA_55170 (A0A7I7S6V5)
  L-proline + a quinone = (S)-1-pyrroline-5-carboxylate + a quinol + H(+) [RHEA:23784]
Step 2 of 2: L-glutamate gamma-semialdehyde dehydrogenase (EC 1.2.1.88). Genes: pruA (MARA_55160, A0A7I7S5D4)
  L-glutamate 5-semialdehyde + NAD(+) + H2O = L-glutamate + NADH + 2 H(+) [RHEA:30235]

Pathway: L-proline degradation into L-glutamate (amino-acid degradation) in Mycolicibacterium arabiense.
